Pathway: Quorum sensing - Rossellomorea vietnamensis
KEGG pathway bvq02024
Organism: Rossellomorea vietnamensis (Prokaryotes > Bacteria > Bacilli > Rossellomorea)
Genes are placed on KEGG's reference pathway by orthology. The organism may not use every step.
Class: Cellular Processes > Cellular community - prokaryotes

[Interactions and regulation (reference wiring, genes placed by orthology)]
  FHE72_18610 [luxS] is linked to R-THMF (relation type not given).
  FHE72_22500 [spo0F] activates spo0A by phosphorylation.
  FHE72_15890 [spo0B] activates spo0A by phosphorylation.

[Genes]
  FHE72_18610: S-ribosylhomocysteine lyase [K07173; EC 4.4.1.21]
  hfq (FHE72_10450): RNA chaperone Hfq [K03666]
  trpE (FHE72_13110): anthranilate synthase component I [K01657; EC 4.1.3.27]
  FHE72_13105: aminodeoxychorismate/anthranilate synthase component II [K01658; EC 4.1.3.27]
  FHE72_01595: ABC transporter permease subunit [K02053]
  FHE72_01590: ABC transporter permease subunit [K02054]
  FHE72_01600: ATP-binding cassette domain-containing protein [K02052]
  FHE72_07840: ABC transporter substrate-binding protein [K01999]
  FHE72_07855: branched-chain amino acid ABC transporter permease [K01997]
  FHE72_07860: branched-chain amino acid ABC transporter permease [K01998]
  FHE72_07845: ATP-binding cassette domain-containing protein [K01995]
  FHE72_07850: ATP-binding cassette domain-containing protein [K01996]
  FHE72_16855: hypothetical protein [K20276]
  FHE72_12220: long-chain-fatty-acid--CoA ligase [K01897; EC 6.2.1.3]
  FHE72_16325: AMP-binding protein [K01897; EC 6.2.1.3]
  ribD (FHE72_13185): bifunctional diaminohydroxyphosphoribosylaminopyrimidine deaminase/5-amino-6-(5-phosphoribosylamino)uracil reductase RibD [K11752; EC 3.5.4.26, 1.1.1.193]
  FHE72_04140: EamA-like transporter family protein [K09936]
  FHE72_04150: EamA-like transporter family protein [K09936]
  FHE72_08170: peptide ABC transporter substrate-binding protein [K15580]
  FHE72_08175: ABC transporter permease subunit [K15581]
  FHE72_08180: ABC transporter permease subunit [K15582]
  FHE72_08185: ATP-binding cassette domain-containing protein [K15583]
  FHE72_08190: ATP-binding cassette domain-containing protein [K10823]
  FHE72_06755: ABC transporter substrate-binding protein [K02035]
  FHE72_19175: ABC transporter substrate-binding protein [K02035]
  FHE72_04835: ABC transporter permease subunit [K02033]
  FHE72_05115: ABC transporter permease subunit [K02033]
  FHE72_06400: ABC transporter permease subunit [K02033]
  FHE72_06760: ABC transporter permease subunit [K02033]
  FHE72_12090: hypothetical protein [K02033]
  FHE72_19170: ABC transporter permease subunit [K02033]
  FHE72_01480: ABC transporter permease subunit [K02034]
  FHE72_04830: hypothetical protein [K02034]
  FHE72_05120: ABC transporter permease subunit [K02034]
  FHE72_05700: ABC transporter permease subunit [K02034]
  FHE72_05760: ABC transporter permease subunit [K02034]
  FHE72_06405: hypothetical protein [K02034]
  FHE72_06765: ABC transporter permease subunit [K02034]
  FHE72_12085: ABC transporter permease subunit [K02034]
  FHE72_18860: ABC transporter permease subunit [K02034]
  FHE72_19165: ABC transporter permease subunit [K02034]
  FHE72_06745: ATP-binding cassette domain-containing protein [K02031]
  FHE72_19160: ATP-binding cassette domain-containing protein [K02031]
  FHE72_06750: dipeptide ABC transporter ATP-binding protein [K02032]
  FHE72_11535: ATP-binding cassette domain-containing protein [K02032]
  FHE72_19155: ATP-binding cassette domain-containing protein [K02032]
  yidC (FHE72_12770): membrane protein insertase YidC [K03217]
  yidC (FHE72_23365): YidC family membrane integrase SpoIIIJ [K03217]
  FHE72_07805: transcriptional regulator [K02250]
  FHE72_21260: hypothetical protein [K02250]
  secDF (FHE72_15765): protein translocase subunit SecDF [K12257]
  secE (FHE72_00665): preprotein translocase subunit SecE [K03073]
  secG (FHE72_20320): preprotein translocase subunit SecG [K03075]
  secY (FHE72_00840): preprotein translocase subunit SecY [K03076]
  yajC (FHE72_15795): preprotein translocase subunit YajC [K03210]
  secA (FHE72_20835): preprotein translocase subunit SecA [K03070; EC 7.4.2.8]
  ftsY (FHE72_09665): signal recognition particle-docking protein FtsY [K03110]
  FHE72_09675: signal recognition particle protein [K03106; EC 3.6.5.4]
  FHE72_22000: response regulator [K07692]
  FHE72_22500: response regulator [K02490]
  FHE72_15890: sporulation protein [K06375; EC 2.7.-.-]
  spo0A (FHE72_14640): sporulation transcription factor Spo0A [K07699]
  FHE72_21515: peptidase M4 family protein [K08777; EC 3.4.24.-]
  FHE72_06380: helix-turn-helix domain-containing protein [K20480]
  FHE72_20185: helix-turn-helix domain-containing protein [K20480]
  FHE72_21650: helix-turn-helix domain-containing protein [K20480]
  FHE72_05695: ABC transporter permease subunit
  FHE72_05765: ABC transporter permease subunit
  FHE72_11045: DUF1416 domain-containing protein
  FHE72_12550: helix-turn-helix domain-containing protein
  FHE72_17635: helix-turn-helix domain-containing protein
